EMBL GEMs Kitasatospora azatica KCTC 9699: Fatty acid activation
Organism: Kitasatospora azatica KCTC 9699
6 reactions and 6 genes.
The model file names no subsystems; reactions are grouped by the subsystem or pathway that their identifiers have in BiGG, VMH, KEGG or MetaCyc, so a group may be only a fragment of its pathway.

reaction | equation | compartment | EC | gene rule | PMID
Fatty acid  CoA ligase  hexadecanoate | ATP + CoA + Hexadecanoate (n-C16:0) => AMP + Palmitoyl-CoA (n-C16:0CoA) + Diphosphate | cytosol | 6.2.1.3 | WP_035840147.1 or WP_035840521.1 or WP_035849299.1 or WP_035854487.1 or WP_051969586.1 or WP_083976297.1 | -
Fatty acid  CoA ligase  hexadecenoate | ATP + CoA + Hexadecenoate (n-C16:1) => AMP + Hexadecenoyl-CoA (n-C16:1CoA) + Diphosphate | cytosol | - | WP_035840521.1 or WP_051969586.1 or WP_083976297.1 | -
Fatty acid  CoA ligase  octadecanoate | ATP + CoA + Octadecanoate (n-C18:0) => AMP + Diphosphate + Stearoyl-CoA (n-C18:0CoA) | cytosol | 6.2.1.3 | WP_083976297.1 | -
Fatty acid  CoA ligase  octadecenoate | ATP + CoA + Octadecenoate (n-C18:1) => AMP + Octadecenoyl-CoA (n-C18:1CoA) + Diphosphate | cytosol | - | WP_035840521.1 or WP_051969586.1 or WP_083976297.1 | -
Fatty-acid--CoA ligase | ATP + CoA + Arachidic acid => AMP + Diphosphate + Arachidyl coenzyme A | cytosol | - | WP_083976297.1 | -
Fatty-acid--CoA ligase (octanoate) | ATP + CoA + Octanoate (n-C8:0) => AMP + Octanoyl-CoA (n-C8:0CoA) + Diphosphate | cytosol | 6.2.1.3 | WP_083976297.1 | -

Genes: WP_035840147.1, WP_035840521.1, WP_035849299.1, WP_035854487.1, WP_051969586.1, WP_083976297.1